Organism: Desulfoluna butyratoxydans. Proteins placed by automatic annotation (unreviewed entries).

Other members. Genes: MSL71_42880 (A0A4V6ILV7)

Pathway: GMP biosynthesis via salvage pathway (purine metabolism) in Desulfoluna butyratoxydans.
